# Carbon fixation pathways in prokaryotes - Phosphitispora sp. TUW77
KEGG pathway phos00720
Organism: Phosphitispora sp. TUW77 (Prokaryotes > Bacteria > Clostridia > Phosphitispora)
Genes are placed on KEGG's reference pathway by orthology. The organism may not use every step.
Only part of this genome's gene assignments is listed here.
Class: Metabolism > Energy metabolism

Carbon fixation is an important pathway for autotrophs living in various environments. Plants and cyanobacteria fix CO2 as organic compounds using solar energy mainly by the reductive pentose phosphate cycle (also called Calvin cycle, Calvin-Benson cycle, or Calvin-Benson-Bassham cycle). There are, at least, five additional carbon fixation pathways known to exist in autotrophic bacteria and archaea, which differ in reducing compounds, energy source, and oxygen sensitivity of enzymes. (i) The reductive citric acid cycle (Arnon-Buchanan cycle) is found in microaerophiles and anaerobes, such as green sulfur bacteria. In one complete turn of this cycle, four molecules of CO2 are fixed by the enzymes that are sensitive to oxygen, resulting in the production of one molecule of oxaloacetate, which is itself an intermediate of the cycle. (ii) The reductive acetyl-CoA pathway (Wood-Ljungdahl pathway) is found in strictly anaerobic bacteria and archaea (Proteobacteria, Planctomycetes, Spirochaetes, and Euryarchaeota), some of which are methane-forming. A bifunctional enzyme, carbon monoxide dehydrogenase/acetyl-CoA synthase, catalyzes the reactions from CO2 to CO and from CO2 to a methyl group, and then to generate acetyl-CoA. (iii) The 3-hydroxypropionate bicycle is found in some green non-sulphur bacteria of the family Chloroflexaceae. In one complete turn of this bicycle, three molecules of bicarbonate are converted into one molecule of pyruvate. In addition, this bicycle provides the secondary benefit of useful intermediates for biosynthesis: acetyl-CoA, glyoxylate, and succinyl-CoA. (iv) The hydroxypropionate-hydroxybutyrate cycle is found in aerobic Crenarchaeota, Acidianus, Metallosphaera, and Sulfolobales. Some of the intermediates and the carboxylation reactions are the same as in the 3-hydroxypropionate bicycle. One complete turn of this cycle generates two molecules of acetyl-CoA, one of which is reutilized in the the cycle and the other is removed for cell material biosynthesis. (v) The dicarboxylate-hydroxybutyrate cycle was named after its intermediates: succinate (a kind of dicarboxylate) and hydroxybutyrate. This cycle has been found only in Ignicoccus hospitals, a strictly anaerobic hyperthermophilic archaea. Recent genome study suggests that this cycle may exist in Desulfurococcales (to which Ignicoccus belongs) and Thermoproteales (a taxon close to the origin of archaea). The first half of the cycle, from acetyl-CoA to succinate-CoA, corresponds to the reductive citric acid cycle and the latter half of the cycle, from succinate-CoA to two molecules of acetyl-CoA, corresponds to the hydroxypropionate-hydroxybutyrate cycle.

## Reactions
  Acetyl-CoA => Malonyl-CoA. ATP + Acetyl-CoA + HCO3- <=> ADP + Orthophosphate + Malonyl-CoA (R00742, EC 6.4.1.2). Catalysed by acetyl-CoA carboxylase, biotin carboxylase subunit: accC (ABFY19_06045); acetyl-CoA carboxylase carboxyl transferase subunit beta: accD (ABFY19_04555).
  Pyruvate => Phosphoenolpyruvate. ATP + Pyruvate + Orthophosphate <=> AMP + Phosphoenolpyruvate + Diphosphate (R00206, EC 2.7.9.1). Catalysed by pyruvate, orthophosphate dikinase: ppdK (ABFY19_10835).
  2-Oxoglutarate => Isocitrate. Isocitrate + NADP+ <=> 2-Oxoglutarate + CO2 + NADPH + H+ (R00267, EC 1.1.1.42). Catalysed by isocitrate dehydrogenase: icd (ABFY19_02700).
  CO2 => Formate. Formate + NADP+ <=> CO2 + NADPH + H+ (R00134, EC 1.17.1.10). Catalysed by formate dehydrogenase (NADP+) alpha subunit: fdhF (ABFY19_07420).
  CO + 5-Methyltetrahydrofolate => Acetyl-CoA + Tetrahydrofolate. Tetrahydrofolate + Acetyl-CoA <=> 5-Methyltetrahydrofolate + CoA + CO (R10243, EC 2.3.1.169). Catalysed by acetyl-CoA decarbonylase/synthase, CODH/ACS complex subunit gamma: acsC (ABFY19_09000); acetyl-CoA synthase: acsB (ABFY19_01575).
  Acetyl-CoA <=> Acetyl phosphate. Acetyl-CoA + Orthophosphate <=> CoA + Acetyl phosphate (R00230, EC 2.3.1.8). Catalysed by phosphate acetyltransferase: pta (ABFY19_07830).
  Acetate => Acetyl-CoA. ATP + Acetate + CoA <=> AMP + Diphosphate + Acetyl-CoA (R00235, EC 6.2.1.1). Catalysed by acetyl-CoA synthetase: acs (ABFY19_01450).

## Modules complete in this genome
  Reductive acetyl-CoA pathway (Wood-Ljungdahl pathway) (M00377)
